Organism: Physcomitrium patens
Source: MapMan bin assignment (MapMan store resource 542)

Genes assigned to this bin (1):
- pp3c3_9990v3.1

MapMan bin: Coenzyme metabolism > FMN/FAD biosynthesis > FMN hydrolase
Identifier: 7.10.10
Parent bin: Coenzyme metabolism > FMN/FAD biosynthesis
